Organism: Gallibacterium anatis UMN179, genome GCF_000209675.1 (Gammaproteobacteria); 13 of 46 orthologous groups of one pathway present.

- Csm5, CRISPR-Cas system type III CSM-effector complex subunit Csm5, RAMP superfamily Cas7 group (COG1332): UMN179_RS11500 (WP_013747057.1, 442 aa)
- Csm3, CRISPR-Cas system type III CSM-effector complex subunit Csm3, RAMP superfamily Cas7 group (COG1337): UMN179_RS11475 (WP_237699469.1, 232 aa)
- Cas2, CRISPR/Cas system-associated endoribonuclease Cas2 (COG1343): UMN179_RS11525 (WP_013747062.1, 92 aa), UMN179_RS11535 (WP_013747064.1, 94 aa)
- Cas10, CRISPR/Cas system-associated protein Cas10, large subunit of type III CRISPR-Cas systems, contains HD superfamily nuclease domain (COG1353): UMN179_RS11465 (WP_013747051.1, 764 aa)
- Csm2, CRISPR-Cas system type III CSM-effector complex small subunit Csm2 (COG1421): UMN179_RS11470 (WP_013747052.1, 132 aa)
- Cas1, CRISPR-Cas system-associated integrase Cas1 (COG1518): UMN179_RS11530 (WP_013747063.1, 336 aa)
- Csm4, CRISPR-Cas system type III CSM-effector complex subunit Csm4, RAMP superfamily Cas5 group (COG1567): UMN179_RS11480 (WP_013747054.1, 314 aa)
- Cas6a, CRISPR/Cas system endoribonuclease Cas6, RAMP superfamily (COG5551): UMN179_RS11505 (WP_013747058.1, 304 aa)
- Cas3f, CRISPR-Cas type I-F system-associated endonuclease/helicase Cas3f, fused to Cas2 domain (COG5932): UMN179_RS11715 (WP_013747103.1, 1011 aa)
- Cas5f, CRISPR-Cas system type I-F effector complex subunit Cas5f/Csy2,  RAMP superfamily (COG5933): UMN179_RS11730 (WP_013747106.1, 335 aa)
- Cas6f, CRISPR-Cas system endoribonuclease Cas6f/Csy4, RAMP superfamily (COG5935): UMN179_RS11720 (WP_013747104.1, 189 aa)
- Cas7f, CRISPR-Cas system type I-F effector complex subunit Cas7f/Csy3,  RAMP superfamily (COG5936): UMN179_RS11725 (WP_013747105.1, 333 aa)
- Cas8f, CRISPR-Cas system type I-F effector complex large subunit Cas8f (COG5943): UMN179_RS11735 (WP_013747107.1, 434 aa)
Not found in this genome: Cas3 (COG1203), Cmr4 (COG1336), Cmr1 (COG1367), Cas4 (COG1468), Csx1 (COG1517), Cas6 (COG1583), Cmr6 (COG1604), Cas5 (COG1688), Cmr3 (COG1769), Cas7 (COG1857), Cas3 (COG2254), Cmr5 (COG3337), Csa3 (COG3415), Cas9 (COG3513), Cas7 (COG3649), Csm6 (COG4006), Cas4 (COG4343), Cas10d (COG5930), Cas12a (COG5931), Cas6e (COG5934), Cas8a4 (COG5937), Cas8b1 (COG5938), Cas8b2 (COG5939), Cas8b3 (COG5940), Cas8c (COG5941), Cas8e (COG5942), Cas8g1 (COG5944), Csb1gr7 (COG5945), Csb5gr5 (COG5946), Csc1gr5 (COG5947), Csc2gr7 (COG5948), Cse2gr11 (COG5949), Csx10gr5 (COG5950)

Pathway or system: CRISPR-Cas system.
